Organism: Zea mays
Source: MapMan bin assignment (PLAZA 5.0)

Genes assigned to this bin (2):
- LOC100273036 (uncharacterized LOC100273036)
- LOC100284928 (uncharacterized LOC100284928)

MapMan bin: Vesicle trafficking > endocytic trafficking > ESCRT-mediated sorting > ESCRT-III complex > associated component VPS60
Identifier: 22.4.1.3.6
Parent bin: Vesicle trafficking > endocytic trafficking > ESCRT-mediated sorting > ESCRT-III complex
